Cell cycle organisation > mitosis and meiosis > sister chromatid separation > cohesin loading
Allium sativum, MapMan bin assignment (PLAZA 5.0)

Identifier: 13.3.4.2
Parent bin: Cell cycle organisation > mitosis and meiosis > sister chromatid separation
Child terms with annotated genes: Cell cycle organisation > mitosis and meiosis > sister chromatid separation > cohesin loading > SCC2-SCC4 adherin complex (6); Cell cycle organisation > mitosis and meiosis > sister chromatid separation > cohesin loading > adherin-recruiting kinase (CDC7) (1)

Cell cycle organisation > mitosis and meiosis > sister chromatid separation > cohesin loading > SCC2-SCC4 adherin complex (6):
Asa1G00414, Asa3G03430, Asa4G04958, Asa5G03742, Asa5G04294, Asa6G04273

Cell cycle organisation > mitosis and meiosis > sister chromatid separation > cohesin loading > adherin-recruiting kinase (CDC7) (1):
- Asa1G01502
